Tomato (AsaLap/PlantGEMs): Glycosphingolipid biosynthesis - globoseries
Organism: Solanum lycopersicum
3 reactions and 8 genes.

reaction | equation | compartment | EC | gene rule | PMID
glycosyl hydrolase family 20 protein | Globoside + H2O_c <-> N-Acetyl-D-galactosamine + Globotriaosylceramide | cytosol | 3.2.1.52 | Solyc01g081610.3.1 or Solyc05g054710.3.1 | -
alpha-galactosidase, putative / melibiase, putative / alpha-D-galactoside galactohydrolase, putative | Globotriaosylceramide + H2O_c <-> alpha-D-Galactose + Lactosylceramide | cytosol | 3.2.1.22 | Solyc06g050130.3.1 or Solyc03g019790.3.1 or Solyc04g008730.3.1 | -
galactoside 2-alpha-L-fucosyltransferase / xyloglucan alpha-(1,2)-fucosyltransferase (FUT1) (FT1) | Galactosylgloboside + GDP-L-fucose <-> Globo-H + GDP | cytosol | 2.4.1.69 | Solyc07g047920.3.1 or Solyc06g061210.4.1 or Solyc03g115830.2.1 | -